Glutathione biosynthesis in Vreelandella andesensis

Class: Sulfur metabolism. Proteins placed by automatic annotation (unreviewed entries).

Sub-pathway: glutathione from L-cysteine and L-glutamate
Step 1 of 2: glutamate--cysteine ligase (EC 6.3.2.2). Genes: gshA (ELY33_14455, A0A433KGJ1)
  L-cysteine + L-glutamate + ATP = gamma-L-glutamyl-L-cysteine + ADP + phosphate + H(+) [RHEA:13285]
Step 2 of 2: glutathione synthase (EC 6.3.2.3). Genes: gshB (ELY33_09595, A0A433KKJ1)
  gamma-L-glutamyl-L-cysteine + glycine + ATP = glutathione + ADP + phosphate + H(+) [RHEA:13557]
